Pathway: Selenocompound metabolism - Brachybacterium halotolerans subsp. kimchii
KEGG pathway bhh00450
Organism: Brachybacterium halotolerans subsp. kimchii (Prokaryotes > Bacteria > Actinomycetota > Brachybacterium)
Projected from a reference pathway through KEGG orthologs, so not all of it need apply to this organism.
Class: Metabolism > Metabolism of other amino acids

## Reactions
  L-Selenocysteine => L-Alanine + Hydrogen selenide. L-Selenocysteine + Reduced acceptor <=> Hydrogen selenide + L-Alanine + Acceptor (R03599, EC 4.4.1.16). Catalysed by cysteine desulfurase / selenocysteine lyase: Bra3105_01960.
  Hydrogen selenide => Selenophosphoric acid. ATP + Hydrogen selenide + H2O <=> AMP + Selenophosphoric acid + Orthophosphate (R03595, EC 2.7.9.3). Catalysed by selenide, water dikinase: selD (Bra3105_05555).
  L-Seryl-tRNA(Sec) + Selenophosphoric acid => L-Selenocysteinyl-tRNA(Sec). L-Seryl-tRNA(Sec) + Selenophosphoric acid <=> L-Selenocysteinyl-tRNA(Sec) + Orthophosphate (R08219, EC 2.9.1.1). Catalysed by L-seryl-tRNA(Ser) seleniumtransferase: selA (Bra3105_05545).
  L-Selenocystathionine => Selenohomocysteine. L-Selenocystathionine + H2O <=> Selenohomocysteine + Ammonia + Pyruvate (R04941, EC 4.4.1.13). Catalysed by cysteine-S-conjugate beta-lyase: Bra3105_15105; cysteine-S-conjugate beta-lyase: Bra3105_12820.
  Selenohomocysteine => L-Selenomethionine. Selenohomocysteine + 5-Methyltetrahydropteroyltri-L-glutamate <=> L-Selenomethionine + Tetrahydropteroyltri-L-glutamate (R09365, EC 2.1.1.14). Catalysed by 5-methyltetrahydropteroyltriglutamate--homocysteine methyltransferase: Bra3105_04215, metE (Bra3105_09485).
  L-Selenomethionine => Selenomethionyl-tRNA(Met). ATP + L-Selenomethionine + tRNA(Met) <=> AMP + Diphosphate + Selenomethionyl-tRNA(Met) (R04773, EC 6.1.1.10). Catalysed by methionyl-tRNA synthetase: metG (Bra3105_01615).
  Selenite => Hydrogen selenide. Hydrogen selenide + 3 NADP+ + 3 H2O <=> Selenite + 3 NADPH + 5 H+ (R03596, EC 1.8.1.9). Catalysed by thioredoxin reductase (NADPH): trxB (Bra3105_10990).
  Methylselenic acid => Methaneselenol. 2 NADPH + 2 H+ + Methylselenic acid <=> 2 NADP+ + 2 H2O + Methaneselenol (R09372, EC 1.8.1.9). Catalysed by thioredoxin reductase (NADPH): trxB.
